One subsystem of AGORA2 Agrobacterium fabrum str C58, a genome-scale metabolic model of Agrobacterium fabrum str C58, version 2.01: 13 reactions and 15 genes.

reaction | equation | compartment | EC | gene rule | PMID
pyridoxine 5-phosphate synthase | 3-Amino-2-oxopropyl phosphate + 1-deoxy-D-xylulose 5-phosphate => 2 H2O + H+ + Pyridoxine 5-phosphate + phosphate | cytosol | 2.6.99.2 | 176299.1.2033.peg | -
Pyridoxine 5-Phosphate Oxidase | O2 + Pyridoxine 5-phosphate => Hydrogen peroxide + Pyridoxal 5-phosphate | cytosol | 1.4.3.5 | 176299.1.758.peg | -
Pyridoxal 5-Phosphate Phosphatase | H2O + Pyridoxal 5-phosphate => phosphate + Pyridoxal | cytosol | 3.1.3.74 | 176299.1.371_15.peg | -
Pyridoxal Kinase | ATP + Pyridoxal => ADP + H+ + Pyridoxal 5-phosphate | cytosol | 2.7.1.35 | 176299.1.2499_11.peg | -
pyridoxine 5-phosphate oxidase (anaerboic | NAD+ + Pyridoxine 5-phosphate => H+ + NADH + Pyridoxal 5-phosphate | cytosol | 1.4.3.5 | - | -
Erythronate 4-phosphate (4per) dehydrogenase | 4-Phospho-D-erythronate + NAD+ <=> H+ + NADH + 2-Oxo-3-hydroxy-4-phosphobutanoate | cytosol | 1.1.1.290 | 176299.1.2868_4.peg or 176299.1.3865_4.peg or 176299.1.4897_4.peg or 176299.1.5001_4.peg or 176299.1.5071_4.peg | -
O-Phospho-4-hydroxy-L-threonine:2-oxoglutarate aminotransferase | L-glutamate + 2-Oxo-3-hydroxy-4-phosphobutanoate <=> 2-Oxoglutarate + O-Phospho-4-hydroxy-L-threonine | cytosol | 2.6.1.52 | 176299.1.3539.peg | -
4-Hydroxy-L-threonine synthase | H2O + O-Phospho-4-hydroxy-L-threonine => 4-Hydroxy-L-threonine + phosphate | cytosol | 4.2.3.1 | thrC [Atu0787] | -
NAD-dependent threonine 4-phosphate dehydrogenase | NAD+ + O-Phospho-4-hydroxy-L-threonine <=> 2-Amino-3-oxo-4-phosphonooxybutyrate + H+ + NADH | cytosol | 1.1.1.262 | 176299.1.1120_6.peg or 176299.1.4763_7.peg | -
Pyridoxine biosynthesis glutamine amidotransferase | Glyceraldehyde 3-phosphate + L-glutamine + D-ribulose 5-phosphate(2-) => L-glutamate + 3 H2O + H+ + phosphate + Pyridoxal 5-phosphate | cytosol | 2.4.2.- | - | -
Pyridoxamine Kinase | ATP + Pyridoxamine => ADP + H+ + Pyridoxamine 5-phosphate | cytosol | 2.7.1.35 | pdxY [Atu2487] | -
Pyridoxamine 5-Phosphate Oxidase | H2O + O2 + Pyridoxamine 5-phosphate => Hydrogen peroxide + Ammonium + Pyridoxal 5-phosphate | cytosol | 1.4.3.5 | pdxH [Atu0760] | -
Pyridoxine Kinase | ATP + Pyridoxine => ADP + H+ + Pyridoxine 5-phosphate | cytosol | 2.7.1.35 | pdxY [Atu2487] | -

Genes: thrC, 176299.1.3539.peg, 176299.1.758.peg, 176299.1.2033.peg, 176299.1.2868_4.peg, 176299.1.3865_4.peg, 176299.1.4897_4.peg, 176299.1.5001_4.peg, 176299.1.5071_4.peg, 176299.1.1120_6.peg, 176299.1.4763_7.peg, pdxH, pdxY, 176299.1.2499_11.peg, 176299.1.371_15.peg

Subsystem: Vitamin B6 metabolism